Dimethylallyl diphosphate biosynthesis in Bombus impatiens

Class: Isoprenoid biosynthesis. Proteins placed by automatic annotation (unreviewed entries).

Sub-pathway: dimethylallyl diphosphate from isopentenyl diphosphate
Step 1 of 1: isopentenyl-diphosphate Delta-isomerase (EC 5.3.3.2). Genes: LOC100747227 (A0A6P3E1J1)
  isopentenyl diphosphate = dimethylallyl diphosphate [RHEA:23284]
